Path2Models BMID000000141359: beta-Alanine metabolism
Organism: Drosophila persimilis
13 reactions and 16 genes.
The model assigns no subsystems; reactions are grouped by the KEGG pathway of their KEGG reaction, so a group may be only a fragment of its pathway. Arrows are two-way because the pipeline did not curate directions.

1. 5,6-Dihydrouracil amidohydrolase (MNXR1580_i), EC 3.5.2.2
   H2O + 5,6-dihydrouracil <=> H(+) + N-carbamoyl-beta-alaninate  (intracellular)
   Genes: CRMP

2. S-adenosylmethioninamine:spermidine 3-aminopropyltransferase (MNXR4895_i), EC 2.5.1.16, 2.5.1.22
   H(+) + 5'-S-methyl-5'-thioadenosine + spermine(4+) <=> spermidine(3+) + S-adenosylmethioninaminium  (intracellular)
   Genes: Sms or SpdS

3. 4-aminobutanal:NAD+ 1-oxidoreductase (MNXR337_i), EC 1.2.1.-, 1.2.1.19, 1.2.1.3
   H2O + 4-ammoniobutanal + NAD(+) <=> 2 H(+) + NADH(2-) + 4-aminobutanoate  (intracellular)
   Genes: Aldh7A1 or LOC6588193 or LOC6593373 or LOC6593374

4. 3-Oxopropanoate:NAD+ oxidoreductase (decarboxylating, CoA-acetylating) (MNXR3607_i), EC 1.2.1.-, 1.2.1.18, 1.2.1.27
   CoA + 3-oxopropanoate + NAD(+) <=> NADH(2-) + CO(2) + acetyl-CoA(4-)  (intracellular)
   Genes: LOC6598146

5. 3-Oxopropanoate:NADP+ oxidoreductase (decarboxylating, CoA-acetylating) (MNXR5704_i), EC 1.2.1.-, 1.2.1.18
   CO(2) + acetyl-CoA(4-) + NADPH <=> CoA + 3-oxopropanoate + NADP(+)  (intracellular)
   Genes: LOC6598146

6. beta-alanine:2-oxoglutarate aminotransferase (MNXR32735_i), EC 2.6.1.19, 2.6.1.55
   3-oxopropanoate + L-glutamate <=> beta-alanine zwitterion + 2-oxoglutarate  (intracellular)
   Genes: Gabat

7. Nalpha-(beta-alanyl)-L-histidine hydrolase (MNXR3788_i), EC 3.4.13.18, 3.4.13.20, 3.4.13.3
   carnosine zwitterion + H2O <=> L-histidine zwitterion + beta-alanine zwitterion  (intracellular)
   Genes: Cndp2

8. L-aspartate 1-carboxy-lyase (beta-alanine-forming) (MNXR855_i), EC 4.1.1.11, 4.1.1.15
   H(+) + L-aspartate(1-) <=> CO(2) + beta-alanine zwitterion  (intracellular)
   Genes: Gad1 or black

9. 3-aminopropanal:NAD+ oxidoreductase (MNXR938_i), EC 1.2.1.-, 1.2.1.19, 1.2.1.3, 1.2.1.5, 1.2.1.8
   H2O + 3-ammoniopropanal + NAD(+) <=> 2 H(+) + NADH(2-) + beta-alanine zwitterion  (intracellular)
   Genes: Aldh7A1 or LOC6588193 or LOC6593373 or LOC6593374

10. L-Alanine:3-oxopropanoate aminotransferase (MNXR738_i), EC 2.6.1.18
   3-oxopropanoate + L-alanine zwitterion <=> beta-alanine zwitterion + pyruvate  (intracellular)
   Genes: Gabat

11. Propanoyl-CoA:(acceptor) 2,3-oxidoreductase (MNXR55842_i), EC 1.3.8.7, 1.3.99.3
   H(+) + propionyl-CoA(4-) + FAD <=> H(+) + FADH2 + acryloyl-CoA(4-)  (intracellular)
   Genes: Mcad

12. 3-Hydroxypropionyl-CoA hydro-lyase (MNXR4458_i), EC 4.2.1.116, 4.2.1.17
   H2O + acryloyl-CoA(4-) <=> 3-hydroxypropanoyl-CoA(4-)  (intracellular)
   Genes: Echs1 or Mtpalpha

13. R03158 (MNXR160_i), EC 3.1.2.4
   H(+) + CoA + 3-hydroxypropanoate <=> 3-hydroxypropanoyl-CoA(4-) + H2O  (intracellular)
   Genes: Hibch